# Purine metabolism - Sulfitobacter sp. SK012
KEGG pathway sulz00230
Organism: Sulfitobacter sp. SK012 (Prokaryotes > Bacteria > Alphaproteobacteria > Sulfitobacter)
Genes are placed on KEGG's reference pathway by orthology. The organism may not use every step.
Class: Metabolism > Nucleotide metabolism

[De novo purine biosynthesis, PRPP + glutamine => IMP (module M00048, complete in this genome)]
Step 1: 5-Phospho-alpha-D-ribose 1-diphosphate + L-Glutamine => 5-Phosphoribosylamine. 5-Phosphoribosylamine + Diphosphate + L-Glutamate <=> L-Glutamine + 5-Phospho-alpha-D-ribose 1-diphosphate + H2O (R01072, EC 2.4.2.14). Catalysed by amidophosphoribosyltransferase: C1J03_08875.
Step 2: 5-Phosphoribosylamine => 5'-Phosphoribosylglycinamide. ATP + 5-Phosphoribosylamine + Glycine <=> ADP + Orthophosphate + 5'-Phosphoribosylglycinamide (R04144, EC 6.3.4.13). Catalysed by phosphoribosylamine---glycine ligase: C1J03_16040.
Step 3: 5'-Phosphoribosylglycinamide => 5'-Phosphoribosyl-N-formylglycinamide. 10-Formyltetrahydrofolate + 5'-Phosphoribosylglycinamide <=> Tetrahydrofolate + 5'-Phosphoribosyl-N-formylglycinamide (R04325, EC 2.1.2.2). Catalysed by phosphoribosylglycinamide formyltransferase 1: C1J03_10495.
Step 4: 5'-Phosphoribosyl-N-formylglycinamide => 2-(Formamido)-N1-(5'-phosphoribosyl)acetamidine. ATP + 5'-Phosphoribosyl-N-formylglycinamide + L-Glutamine + H2O <=> ADP + Orthophosphate + 2-(Formamido)-N1-(5'-phosphoribosyl)acetamidine + L-Glutamate (R04463, EC 6.3.5.3). Catalysed by phosphoribosylformylglycinamidine synthase subunit PurS: C1J03_10560; phosphoribosylformylglycinamidine synthase subunit PurQ / glutaminase: C1J03_10565; phosphoribosylformylglycinamidine synthase subunit PurL: C1J03_08975.
Step 5: 2-(Formamido)-N1-(5'-phosphoribosyl)acetamidine => Aminoimidazole ribotide. ATP + 2-(Formamido)-N1-(5'-phosphoribosyl)acetamidine <=> ADP + Orthophosphate + Aminoimidazole ribotide (R04208, EC 6.3.3.1). Catalysed by phosphoribosylformylglycinamidine cyclo-ligase: C1J03_10490.
Step 6: Aminoimidazole ribotide => 5-Carboxyamino-1-(5-phospho-D-ribosyl)imidazole. ATP + Aminoimidazole ribotide + HCO3- <=> ADP + Orthophosphate + 5-Carboxyamino-1-(5-phospho-D-ribosyl)imidazole (R07404, EC 6.3.4.18). Catalysed by 5-(carboxyamino)imidazole ribonucleotide synthase: C1J03_04545.
Step 7: 5-Carboxyamino-1-(5-phospho-D-ribosyl)imidazole <=> 1-(5-Phospho-D-ribosyl)-5-amino-4-imidazolecarboxylate (R07405, EC 5.4.99.18). Catalysed by 5-(carboxyamino)imidazole ribonucleotide mutase: purE (C1J03_04550).
Step 8: 1-(5-Phospho-D-ribosyl)-5-amino-4-imidazolecarboxylate <=> 1-(5'-Phosphoribosyl)-5-amino-4-(N-succinocarboxamide)-imidazole. ATP + 1-(5-Phospho-D-ribosyl)-5-amino-4-imidazolecarboxylate + L-Aspartate <=> ADP + Orthophosphate + 1-(5'-Phosphoribosyl)-5-amino-4-(N-succinocarboxamide)-imidazole (R04591, EC 6.3.2.6). Catalysed by phosphoribosylaminoimidazole-succinocarboxamide synthase: C1J03_10555.
Step 9: 1-(5'-Phosphoribosyl)-5-amino-4-(N-succinocarboxamide)-imidazole <=> 1-(5'-Phosphoribosyl)-5-amino-4-imidazolecarboxamide. 1-(5'-Phosphoribosyl)-5-amino-4-(N-succinocarboxamide)-imidazole <=> Fumarate + 1-(5'-Phosphoribosyl)-5-amino-4-imidazolecarboxamide (R04559, EC 4.3.2.2). Catalysed by adenylosuccinate lyase: C1J03_15220.
Step 10: 1-(5'-Phosphoribosyl)-5-amino-4-imidazolecarboxamide => 1-(5'-Phosphoribosyl)-5-formamido-4-imidazolecarboxamide. 10-Formyltetrahydrofolate + 1-(5'-Phosphoribosyl)-5-amino-4-imidazolecarboxamide <=> Tetrahydrofolate + 1-(5'-Phosphoribosyl)-5-formamido-4-imidazolecarboxamide (R04560, EC 2.1.2.3). Catalysed by phosphoribosylaminoimidazolecarboxamide formyltransferase / IMP cyclohydrolase: purH (C1J03_21035).
Step 11: 1-(5'-Phosphoribosyl)-5-formamido-4-imidazolecarboxamide <=> IMP. IMP + H2O <=> 1-(5'-Phosphoribosyl)-5-formamido-4-imidazolecarboxamide (R01127, EC 3.5.4.10). Catalysed by phosphoribosylaminoimidazolecarboxamide formyltransferase / IMP cyclohydrolase: purH.

[Adenine ribonucleotide degradation, AMP => Urate (module M00958, complete in this genome)]
Step 1: AMP => IMP. Reaction R00181. No gene is listed for this step.
Step 2: IMP => Inosine. IMP + H2O <=> Inosine + Orthophosphate (R01126, EC 3.1.3.5). Catalysed by 5'/3'-nucleotidase: C1J03_08855; 5'-nucleotidase / UDP-sugar diphosphatase: C1J03_04870.
Step 3: From the substrate of step 1: AMP => Adenosine. AMP + H2O <=> Adenosine + Orthophosphate (R00183, EC 3.1.3.5). Catalysed by 5'/3'-nucleotidase: C1J03_08855; 5'-nucleotidase / UDP-sugar diphosphatase: C1J03_04870.
Step 4: Adenosine => Inosine. Adenosine + H2O <=> Inosine + Ammonia (R01560, EC 3.5.4.4). Catalysed by purine-nucleoside/S-methyl-5'-thioadenosine phosphorylase / adenosine deaminase: C1J03_04595.
Step 5: Inosine <=> Hypoxanthine. Inosine + Orthophosphate <=> Hypoxanthine + alpha-D-Ribose 1-phosphate (R01863, EC 2.4.2.1). Catalysed by purine-nucleoside phosphorylase: deoD (C1J03_18115); purine-nucleoside/S-methyl-5'-thioadenosine phosphorylase / adenosine deaminase: C1J03_04595.
Step 6: Hypoxanthine => Xanthine. Hypoxanthine + NAD+ + H2O <=> Xanthine + NADH + H+ (R01768, EC 1.17.1.4). Catalysed by xanthine dehydrogenase small subunit: xdhA (C1J03_18460); xanthine dehydrogenase large subunit: xdhB (C1J03_18465).
Step 7: Xanthine => Urate. Xanthine + NAD+ + H2O <=> Urate + NADH + H+ (R02103, EC 1.17.1.4). Catalysed by xanthine dehydrogenase small subunit: xdhA; xanthine dehydrogenase large subunit: xdhB.

[Guanine ribonucleotide biosynthesis, IMP => GDP,GTP (module M00050, complete in this genome)]
Step 1: IMP => Xanthosine 5'-phosphate. IMP + NAD+ + H2O <=> Xanthosine 5'-phosphate + NADH + H+ (R01130, EC 1.1.1.205). Catalysed by IMP dehydrogenase: C1J03_11670.
Step 2: Xanthosine 5'-phosphate => GMP. ATP + Xanthosine 5'-phosphate + Ammonia <=> AMP + Diphosphate + GMP (R01230, EC 6.3.5.2). Catalysed by GMP synthase (glutamine-hydrolysing): guaA (C1J03_12700). Alternatively: ATP + Xanthosine 5'-phosphate + L-Glutamine + H2O <=> AMP + Diphosphate + GMP + L-Glutamate (R01231, EC 6.3.5.2). Catalysed by GMP synthase (glutamine-hydrolysing): guaA.
Step 3: GMP <=> GDP. ATP + GMP <=> ADP + GDP (R00332, EC 2.7.4.8). Catalysed by guanylate kinase: C1J03_11370.
Step 4: GDP <=> GTP. ATP + GDP <=> ADP + GTP (R00330, EC 2.7.4.6). Catalysed by nucleoside-diphosphate kinase: C1J03_09605.

[Adenine ribonucleotide biosynthesis, IMP => ADP,ATP (module M00049, complete in this genome)]
Step 1: IMP => N6-(1,2-Dicarboxyethyl)-AMP. GTP + IMP + L-Aspartate <=> GDP + Orthophosphate + N6-(1,2-Dicarboxyethyl)-AMP (R01135, EC 6.3.4.4). Catalysed by adenylosuccinate synthase: C1J03_16130.
Step 2: N6-(1,2-Dicarboxyethyl)-AMP => AMP. N6-(1,2-Dicarboxyethyl)-AMP <=> Fumarate + AMP (R01083, EC 4.3.2.2). Catalysed by adenylosuccinate lyase: C1J03_15220.
Step 3: AMP <=> ADP. ATP + AMP <=> 2 ADP (R00127, EC 2.7.4.3). Catalysed by adenylate kinase: C1J03_03375.
Step 4: ADP <=> ATP. ATP + NDP <=> ADP + Nucleoside triphosphate (R00331, EC 2.7.4.6). Catalysed by nucleoside-diphosphate kinase: C1J03_09605.

[Guanine ribonucleotide degradation, GMP => Urate (module M00959, complete in this genome)]
Step 1: GMP => Guanosine. GMP + H2O <=> Guanosine + Orthophosphate (R01227, EC 3.1.3.5). Catalysed by 5'/3'-nucleotidase: C1J03_08855; 5'-nucleotidase / UDP-sugar diphosphatase: C1J03_04870.
Step 2: Guanosine <=> Guanine. Guanosine + Orthophosphate <=> Guanine + alpha-D-Ribose 1-phosphate (R02147, EC 2.4.2.1). Catalysed by purine-nucleoside phosphorylase: deoD; purine-nucleoside/S-methyl-5'-thioadenosine phosphorylase / adenosine deaminase: C1J03_04595.
Step 3: Guanine => Xanthine. Guanine + H2O <=> Xanthine + Ammonia (R01676, EC 3.5.4.3). Catalysed by guanine deaminase: guaD (C1J03_16660).
Step 4: Xanthine => Urate. Reaction R02103 (xdhA, xdhB), as in step 7 of module M00958.

[Deoxyribonucleotide biosynthesis, ADP/GDP/CDP/UDP => dATP/dGTP/dCTP/dUTP (module M00053, partly present)]
Step 1: ADP => dADP. dADP + Thioredoxin disulfide + H2O <=> Thioredoxin + ADP (R02017, EC 1.17.4.1). Catalysed by ribonucleoside-diphosphate reductase alpha chain: C1J03_18420, C1J03_09155.
Step 2: dADP <=> dATP. ATP + dADP <=> ADP + dATP (R01137, EC 2.7.4.6). Catalysed by nucleoside-diphosphate kinase: C1J03_09605.
Step 3: New starting compound: GDP => dGDP. dGDP + Thioredoxin disulfide + H2O <=> GDP + Thioredoxin (R02019, EC 1.17.4.1). Catalysed by ribonucleoside-diphosphate reductase alpha chain: C1J03_18420, C1J03_09155.
Step 4: dGDP <=> dGTP. ATP + dGDP <=> ADP + dGTP (R01857, EC 2.7.4.6). Catalysed by nucleoside-diphosphate kinase: C1J03_09605.
Step 5: New starting compound: CDP => dCDP. dCDP + Thioredoxin disulfide + H2O <=> Thioredoxin + CDP (R02024, EC 1.17.4.1). Catalysed by ribonucleoside-diphosphate reductase alpha chain: C1J03_18420, C1J03_09155.
Step 6: dCDP => dCTP. ATP + dCDP <=> ADP + dCTP (R02326, EC 2.7.4.6). Catalysed by nucleoside-diphosphate kinase: C1J03_09605.
Step 7: New starting compound: UDP => dUDP. dUDP + Thioredoxin disulfide + H2O <=> Thioredoxin + UDP (R02018, EC 1.17.4.1). Catalysed by ribonucleoside-diphosphate reductase alpha chain: C1J03_18420, C1J03_09155.
Step 8: dUDP => dUTP. ATP + dUDP <=> ADP + dUTP (R02331, EC 2.7.4.6). Catalysed by nucleoside-diphosphate kinase: C1J03_09605.

[Further reactions]
  5-Hydroxyisourate => 5-Hydroxy-2-oxo-4-ureido-2,5-dihydro-1H-imidazole-5-carboxylate. 5-Hydroxyisourate + H2O <=> 5-Hydroxy-2-oxo-4-ureido-2,5-dihydro-1H-imidazole-5-carboxylate (R06601, EC 3.5.2.17). Catalysed by 5-hydroxyisourate hydrolase: uraH (C1J03_20965).
  (S)-Allantoin <=> Allantoate. (S)-Allantoin + H2O <=> Allantoate (R02425, EC 3.5.2.5). Catalysed by allantoinase: C1J03_12140.
  D-Ribose 5-phosphate => 5-Phospho-alpha-D-ribose 1-diphosphate. ATP + D-Ribose 5-phosphate <=> AMP + 5-Phospho-alpha-D-ribose 1-diphosphate (R01049, EC 2.7.6.1). Catalysed by ribose-phosphate pyrophosphokinase: C1J03_04460.
  1-(5'-Phosphoribosyl)-5-amino-4-imidazolecarboxamide <=> 5-Amino-4-imidazolecarboxyamide. 1-(5'-Phosphoribosyl)-5-amino-4-imidazolecarboxamide + Diphosphate <=> 5-Amino-4-imidazolecarboxyamide + 5-Phospho-alpha-D-ribose 1-diphosphate (R04378, EC 2.4.2.7). Catalysed by adenine phosphoribosyltransferase: C1J03_06630.
  AMP => Adenine. AMP + H2O <=> Adenine + D-Ribose 5-phosphate (R00182, EC 3.2.2.4). Catalysed by AMP nucleosidase: C1J03_22145.
  Adenine => Hypoxanthine. Adenine + H2O <=> Hypoxanthine + Ammonia (R01244, EC 3.5.4.2). Catalysed by adenine deaminase: ade (C1J03_22140).
  Hypoxanthine => IMP. IMP + Diphosphate <=> Hypoxanthine + 5-Phospho-alpha-D-ribose 1-diphosphate (R01132, EC 2.4.2.8). Catalysed by hypoxanthine phosphoribosyltransferase: hpt (C1J03_12650).
  Adenine <=> Deoxyadenosine. Deoxyadenosine + Orthophosphate <=> Adenine + 2-Deoxy-D-ribose 1-phosphate (R02557, EC 2.4.2.1). Catalysed by purine-nucleoside phosphorylase: deoD.
  dAMP <=> dADP. ATP + dAMP <=> ADP + dADP (R01547, EC 2.7.4.3). Catalysed by adenylate kinase: C1J03_03375.
  dAMP <=> Deoxyadenosine. dAMP + H2O <=> Deoxyadenosine + Orthophosphate (R02088, EC 3.1.3.5, 3.1.3.89). Catalysed by 5'/3'-nucleotidase: C1J03_08855; 5'-nucleotidase: C1J03_00200; 5'-nucleotidase / UDP-sugar diphosphatase: C1J03_04870.
  Deoxyinosine <=> Hypoxanthine. Deoxyinosine + Orthophosphate <=> Hypoxanthine + 2-Deoxy-D-ribose 1-phosphate (R02748, EC 2.4.2.1). Catalysed by purine-nucleoside phosphorylase: deoD.
  AMP <=> Adenine. AMP + Diphosphate <=> Adenine + 5-Phospho-alpha-D-ribose 1-diphosphate (R00190, EC 2.4.2.7). Catalysed by adenine phosphoribosyltransferase: C1J03_06630.
  Adenosine <=> Adenine. Adenosine + Orthophosphate <=> Adenine + alpha-D-Ribose 1-phosphate (R01561, EC 2.4.2.1). Catalysed by purine-nucleoside phosphorylase: deoD; purine-nucleoside/S-methyl-5'-thioadenosine phosphorylase / adenosine deaminase: C1J03_04595.
  Xanthine => Xanthosine 5'-phosphate. Xanthosine 5'-phosphate + Diphosphate <=> Xanthine + 5-Phospho-alpha-D-ribose 1-diphosphate (R02142, EC 2.4.2.22, 2.4.2.8). Catalysed by hypoxanthine phosphoribosyltransferase: hpt; xanthine phosphoribosyltransferase: C1J03_09120.
  Xanthosine 5'-phosphate => Xanthosine. Xanthosine 5'-phosphate + H2O <=> Xanthosine + Orthophosphate (R02719, EC 3.1.3.5). Catalysed by 5'/3'-nucleotidase: C1J03_08855; 5'-nucleotidase / UDP-sugar diphosphatase: C1J03_04870.
  Xanthosine <=> Xanthine. Xanthosine + Orthophosphate <=> Xanthine + alpha-D-Ribose 1-phosphate (R02297, EC 2.4.2.1). Catalysed by purine-nucleoside phosphorylase: deoD.
  (S)-Allantoin <=> (R)(-)-Allantoin (R03925, EC 5.1.99.3). Catalysed by allantoin racemase: C1J03_23725.
  (S)-Ureidoglycine => (S)-Ureidoglycolate. (S)-Ureidoglycine + H2O <=> (S)-Ureidoglycolate + Ammonia (R05554, EC 3.5.3.26). Catalysed by (S)-ureidoglycine aminohydrolase: C1J03_12155.
  (S)-Ureidoglycolate <=> Urea + Glyoxylate. (S)-Ureidoglycolate <=> Glyoxylate + Urea (R00776, EC 4.3.2.3). Catalysed by ureidoglycolate lyase: C1J03_12145.
  Urea => HCO3- + Ammonia. Urea + 2 H2O <=> HCO3- + 2 Ammonia (R13420, EC 3.5.1.5). Catalysed by urease subunit alpha: ureC (C1J03_19475); urease subunit gamma: C1J03_19485.
  ATP => AMP. ATP + H2O <=> AMP + Diphosphate (R00087, EC 3.6.1.9). Catalysed by nucleoside triphosphate diphosphatase: C1J03_09500.
  ATP => 3',5'-Cyclic AMP. ATP <=> 3',5'-Cyclic AMP + Diphosphate (R00089, EC 4.6.1.1). Catalysed by adenylate cyclase: C1J03_05950, C1J03_07850, C1J03_14710, C1J03_03955, C1J03_00060, C1J03_09950, C1J03_09995, C1J03_20805, C1J03_16945.
  Guanine => GMP. GMP + Diphosphate <=> Guanine + 5-Phospho-alpha-D-ribose 1-diphosphate (R01229, EC 2.4.2.22, 2.4.2.8). Catalysed by hypoxanthine phosphoribosyltransferase: hpt; xanthine phosphoribosyltransferase: C1J03_09120.
  dGTP => dGMP. dGTP + H2O <=> dGMP + Diphosphate (R01855, EC 3.6.1.-). Catalysed by XTP/dITP diphosphohydrolase: rdgB (C1J03_00430).
  dGMP <=> Deoxyguanosine. dGMP + H2O <=> Deoxyguanosine + Orthophosphate (R01968, EC 3.1.3.5, 3.1.3.89). Catalysed by 5'/3'-nucleotidase: C1J03_08855; 5'-nucleotidase: C1J03_00200; 5'-nucleotidase / UDP-sugar diphosphatase: C1J03_04870.
  dGMP <=> dGDP. ATP + dGMP <=> ADP + dGDP (R02090, EC 2.7.4.8). Catalysed by guanylate kinase: C1J03_11370.
  N6-Succino-2-amino-2'-deoxyadenylate => dZMP. N6-Succino-2-amino-2'-deoxyadenylate <=> dZMP + Fumarate (R12851, EC 4.3.2.2). Catalysed by adenylosuccinate lyase: C1J03_15220.
  dZMP => dZDP. dZMP + ATP <=> dZDP + ADP (R12852, EC 2.7.4.8). Catalysed by guanylate kinase: C1J03_11370.
  dZDP => dZTP. dZDP + ATP <=> dZTP + ADP (R12853, EC 2.7.4.6). Catalysed by nucleoside-diphosphate kinase: C1J03_09605.
  Deoxyguanosine <=> Guanine. Deoxyguanosine + Orthophosphate <=> Guanine + 2-Deoxy-D-ribose 1-phosphate (R01969, EC 2.4.2.1). Catalysed by purine-nucleoside phosphorylase: deoD.
  dGTP => Deoxyguanosine. dGTP + H2O <=> Deoxyguanosine + Triphosphate (R01856, EC 3.1.5.1). Catalysed by dGTPase: C1J03_09320.
  GTP => GMP. GTP + H2O <=> GMP + Diphosphate (R00426, EC 3.6.1.9). Catalysed by nucleoside triphosphate diphosphatase: C1J03_09500.
  GTP => Guanosine 3'-diphosphate 5'-triphosphate. ATP + GTP <=> AMP + Guanosine 3'-diphosphate 5'-triphosphate (R00429, EC 2.7.6.5). Catalysed by GTP diphosphokinase / guanosine-3',5'-bis(diphosphate) 3'-diphosphatase: C1J03_02820.
  Guanosine 3'-diphosphate 5'-triphosphate <=> Guanosine 3',5'-bis(diphosphate). Guanosine 3'-diphosphate 5'-triphosphate + H2O <=> Guanosine 3',5'-bis(diphosphate) + Orthophosphate (R03409, EC 3.6.1.11, 3.6.1.40). Catalysed by exopolyphosphatase / guanosine-5'-triphosphate,3'-diphosphate pyrophosphatase: C1J03_12170, C1J03_16485.
  Guanosine 3',5'-bis(diphosphate) <=> GDP. Guanosine 3',5'-bis(diphosphate) + H2O <=> GDP + Diphosphate (R00336, EC 3.1.7.2). Catalysed by GTP diphosphokinase / guanosine-3',5'-bis(diphosphate) 3'-diphosphatase: C1J03_02820.
  GTP => 3',5'-Cyclic GMP. GTP <=> 3',5'-Cyclic GMP + Diphosphate (R00434, EC 4.6.1.1). Catalysed by adenylate cyclase: C1J03_05950, C1J03_07850, C1J03_14710, C1J03_03955, C1J03_00060, C1J03_09950, C1J03_09995, C1J03_20805, C1J03_16945.
  IDP <=> ITP. ATP + IDP <=> ADP + ITP (R00722, EC 2.7.4.6). Catalysed by nucleoside-diphosphate kinase: C1J03_09605.
  ITP => IMP. ITP + H2O <=> IMP + Diphosphate (R00720, EC 3.6.1.66). Catalysed by XTP/dITP diphosphohydrolase: rdgB; nucleoside triphosphate diphosphatase: C1J03_09500.
  ADP-ribose => D-Ribose 5-phosphate. ADP-ribose + H2O <=> AMP + D-Ribose 5-phosphate (R01054, EC 3.6.1.13, 3.6.1.-). Catalysed by ADP-ribose diphosphatase: C1J03_10715.
  alpha-D-Ribose 1-phosphate <=> D-Ribose 5-phosphate (R01057, EC 5.4.2.2, 5.4.2.7). Catalysed by phosphoglucomutase: C1J03_22315; phosphopentomutase: C1J03_04745; phosphomannomutase / phosphoglucomutase: C1J03_17940.
  XTP => Xanthosine 5'-phosphate. XTP + H2O <=> Xanthosine 5'-phosphate + Diphosphate (R02720, EC 3.6.1.66). Catalysed by XTP/dITP diphosphohydrolase: rdgB.
  dIDP <=> dITP. ATP + dIDP <=> ADP + dITP (R03530, EC 2.7.4.6). Catalysed by nucleoside-diphosphate kinase: C1J03_09605.
  dITP => 2'-Deoxyinosine 5'-phosphate. dITP + H2O <=> 2'-Deoxyinosine 5'-phosphate + Diphosphate (R03531, EC 3.6.1.66). Catalysed by XTP/dITP diphosphohydrolase: rdgB.
  2',3'-Cyclic AMP => 3'-AMP. 2',3'-Cyclic AMP + H2O <=> 3'-AMP (R03537, EC 3.1.4.16). Catalysed by 2',3'-cyclic-nucleotide 2'-phosphodiesterase / 3'-nucleotidase: C1J03_14170, C1J03_02425; 2',3'-cyclic-nucleotide 2'-phosphodiesterase: C1J03_16645.
  3'-AMP => Adenosine. 3'-AMP + H2O <=> Adenosine + Orthophosphate (R01562, EC 3.1.3.6). Catalysed by 2',3'-cyclic-nucleotide 2'-phosphodiesterase / 3'-nucleotidase: C1J03_14170, C1J03_02425; 5'/3'-nucleotidase: C1J03_08855.
  2',3'-Cyclic GMP => Guanosine 3'-phosphate. 2',3'-Cyclic GMP + H2O <=> Guanosine 3'-phosphate (R05135, EC 3.1.4.16). Catalysed by 2',3'-cyclic-nucleotide 2'-phosphodiesterase / 3'-nucleotidase: C1J03_14170, C1J03_02425; 2',3'-cyclic-nucleotide 2'-phosphodiesterase: C1J03_16645.
  Guanosine 3'-phosphate => Guanosine. Guanosine 3'-phosphate + H2O <=> Guanosine + Orthophosphate (R02148, EC 3.1.3.6). Catalysed by 2',3'-cyclic-nucleotide 2'-phosphodiesterase / 3'-nucleotidase: C1J03_14170, C1J03_02425; 5'/3'-nucleotidase: C1J03_08855.
  Sulfate => Adenylyl sulfate. ATP + Sulfate <=> Diphosphate + Adenylyl sulfate (R00529, EC 2.7.7.4). Catalysed by sulfate adenylyltransferase: C1J03_04575.

[Modules complete in this genome]
  De novo purine biosynthesis, PRPP + glutamine => IMP (M00048)
  Adenine ribonucleotide biosynthesis, IMP => ADP,ATP (M00049)
  Guanine ribonucleotide biosynthesis, IMP => GDP,GTP (M00050)
  PRPP biosynthesis, ribose-5P => PRPP (M00005)
  Guanine ribonucleotide degradation, GMP => Urate (M00959)
  Adenine ribonucleotide degradation, AMP => Urate (M00958)
